Pathway: Peptidoglycan biosynthesis - Limosilactobacillus fermentum F-6
KEGG pathway lff00550
Organism: Limosilactobacillus fermentum F-6 (Prokaryotes > Bacteria > Bacilli > Limosilactobacillus)
Projected from a reference pathway through KEGG orthologs, so not all of it need apply to this organism.
Class: Metabolism > Glycan biosynthesis and metabolism

Reactions:
UDP-N-acetyl-alpha-D-glucosamine => UDP-N-acetyl-3-(1-carboxyvinyl)-D-glucosamine. Phosphoenolpyruvate + UDP-N-acetyl-alpha-D-glucosamine <=> UDP-N-acetyl-3-(1-carboxyvinyl)-D-glucosamine + Orthophosphate (R00660, EC 2.5.1.7). Catalysed by UDP-N-acetylglucosamine 1-carboxyvinyltransferase: LBFF_0219, LBFF_0484.
UDP-N-acetyl-3-(1-carboxyvinyl)-D-glucosamine => UDP-N-acetylmuramate. UDP-N-acetylmuramate + NAD+ <=> UDP-N-acetyl-3-(1-carboxyvinyl)-D-glucosamine + NADH + H+ (R03191, EC 1.3.1.98). Catalysed by UDP-N-acetylmuramate dehydrogenase: murB (LBFF_0417).
UDP-N-acetylmuramate => UDP-N-acetylmuramoyl-L-alanine. ATP + UDP-N-acetylmuramate + L-Alanine <=> ADP + Orthophosphate + UDP-N-acetylmuramoyl-L-alanine (R03193, EC 6.3.2.8). Catalysed by UDP-N-acetylmuramate--alanine ligase: murC (LBFF_1434).
UDP-N-acetylmuramoyl-L-alanine => UDP-N-acetylmuramoyl-L-alanyl-D-glutamate. ATP + UDP-N-acetylmuramoyl-L-alanine + D-Glutamate <=> ADP + Orthophosphate + UDP-N-acetylmuramoyl-L-alanyl-D-glutamate (R02783, EC 6.3.2.9). Catalysed by UDP-N-acetylmuramoylalanine--D-glutamate ligase: LBFF_0592.
UDP-N-acetylmuramoyl-L-alanyl-gamma-D-glutamyl-L-lysine + D-Alanyl-D-alanine => UDPMurNAc(oyl-L-Ala-D-gamma-Glu-L-Lys-D-Ala-D-Ala). ATP + UDP-N-acetylmuramoyl-L-alanyl-gamma-D-glutamyl-L-lysine + D-Alanyl-D-alanine <=> ADP + Orthophosphate + UDPMurNAc(oyl-L-Ala-D-gamma-Glu-L-Lys-D-Ala-D-Ala) (R04573, EC 6.3.2.10). Catalysed by UDP-N-acetylmuramoyl-tripeptide--D-alanyl-D-alanine ligase: LBFF_0229.
UDPMurNAc(oyl-L-Ala-D-gamma-Glu-L-Lys-D-Ala-D-Ala) + di-trans,poly-cis-Undecaprenyl phosphate => MurAc(oyl-L-Ala-D-gamma-Glu-L-Lys-D-Ala-D-Ala)-diphospho-undecaprenol. UDPMurNAc(oyl-L-Ala-D-gamma-Glu-L-Lys-D-Ala-D-Ala) + di-trans,poly-cis-Undecaprenyl phosphate <=> UMP + MurAc(oyl-L-Ala-D-gamma-Glu-L-Lys-D-Ala-D-Ala)-diphospho-undecaprenol (R05629, EC 2.7.8.13). Catalysed by phospho-N-acetylmuramoyl-pentapeptide-transferase: mraY (LBFF_0591).
MurAc(oyl-L-Ala-D-gamma-Glu-L-Lys-D-Ala-D-Ala)-diphospho-undecaprenol => Undecaprenyl-diphospho-N-acetylmuramoyl-(N-acetylglucosamine)-L-alanyl-gamma-D-glutamyl-L-lysyl-D-alanyl-D-alanine. MurAc(oyl-L-Ala-D-gamma-Glu-L-Lys-D-Ala-D-Ala)-diphospho-undecaprenol + UDP-N-acetyl-alpha-D-glucosamine <=> Undecaprenyl-diphospho-N-acetylmuramoyl-(N-acetylglucosamine)-L-alanyl-gamma-D-glutamyl-L-lysyl-D-alanyl-D-alanine + UDP (R05662, EC 2.4.1.227). Catalysed by UDP-N-acetylglucosamine--N-acetylmuramyl-(pentapeptide) pyrophosphoryl-undecaprenol N-acetylglucosamine transferase: murG (LBFF_0593).
Undecaprenyl-diphospho-N-acetylmuramoyl-(N-acetylglucosamine)-L-alanyl-gamma-D-glutamyl-L-lysyl-D-alanyl-D-alanine => Undecaprenyl-diphospho-N-acetylmuramoyl-(N-acetylglucosamine)-L-alanyl-D-isoglutaminyl-L-lysyl-D-alanyl-D-alanine. ATP + Undecaprenyl-diphospho-N-acetylmuramoyl-(N-acetylglucosamine)-L-alanyl-gamma-D-glutamyl-L-lysyl-D-alanyl-D-alanine + Ammonia <=> ADP + Orthophosphate + Undecaprenyl-diphospho-N-acetylmuramoyl-(N-acetylglucosamine)-L-alanyl-D-isoglutaminyl-L-lysyl-D-alanyl-D-alanine (R05030, EC 6.3.5.13). Catalysed by lipid II isoglutaminyl synthase (glutamine-hydrolysing): LBFF_0464; lipid II isoglutaminyl synthase (glutamine-hydrolysing): LBFF_0465.
UDP-N-acetylmuramoyl-L-alanyl-D-glutamate => UDP-N-acetylmuramoyl-L-alanyl-gamma-D-glutamyl-meso-2,6-diaminopimelate. ATP + UDP-N-acetylmuramoyl-L-alanyl-D-glutamate + meso-2,6-Diaminoheptanedioate <=> ADP + Orthophosphate + UDP-N-acetylmuramoyl-L-alanyl-gamma-D-glutamyl-meso-2,6-diaminopimelate (R02788, EC 6.3.2.13). Catalysed by UDP-N-acetylmuramoyl-L-alanyl-D-glutamate--2,6-diaminopimelate ligase: murE (LBFF_2026).
UDP-N-acetylmuramoyl-L-alanyl-gamma-D-glutamyl-meso-2,6-diaminopimelate + D-Alanyl-D-alanine => UDP-N-acetylmuramoyl-L-alanyl-D-glutamyl-6-carboxy-L-lysyl-D-alanyl-D-alanine. ATP + UDP-N-acetylmuramoyl-L-alanyl-gamma-D-glutamyl-meso-2,6-diaminopimelate + D-Alanyl-D-alanine <=> ADP + Orthophosphate + UDP-N-acetylmuramoyl-L-alanyl-D-glutamyl-6-carboxy-L-lysyl-D-alanyl-D-alanine (R04617, EC 6.3.2.10). Catalysed by UDP-N-acetylmuramoyl-tripeptide--D-alanyl-D-alanine ligase: LBFF_0229.
UDP-N-acetylmuramoyl-L-alanyl-D-glutamyl-6-carboxy-L-lysyl-D-alanyl-D-alanine + di-trans,poly-cis-Undecaprenyl phosphate => Undecaprenyl-diphospho-N-acetylmuramoyl-L-alanyl-D-glutamyl-meso-2,6-diaminopimeloyl-D-alanyl-D-alanine. UDP-N-acetylmuramoyl-L-alanyl-D-glutamyl-6-carboxy-L-lysyl-D-alanyl-D-alanine + di-trans,poly-cis-Undecaprenyl phosphate <=> UMP + Undecaprenyl-diphospho-N-acetylmuramoyl-L-alanyl-D-glutamyl-meso-2,6-diaminopimeloyl-D-alanyl-D-alanine (R05630, EC 2.7.8.13). Catalysed by phospho-N-acetylmuramoyl-pentapeptide-transferase: mraY.
Undecaprenyl-diphospho-N-acetylmuramoyl-L-alanyl-D-glutamyl-meso-2,6-diaminopimeloyl-D-alanyl-D-alanine => Undecaprenyl-diphospho-N-acetylmuramoyl-(N-acetylglucosamine)-L-alanyl-D-glutamyl-meso-2,6-diaminopimeloyl-D-alanyl-D-alanine. Undecaprenyl-diphospho-N-acetylmuramoyl-L-alanyl-D-glutamyl-meso-2,6-diaminopimeloyl-D-alanyl-D-alanine + UDP-N-acetyl-alpha-D-glucosamine <=> Undecaprenyl-diphospho-N-acetylmuramoyl-(N-acetylglucosamine)-L-alanyl-D-glutamyl-meso-2,6-diaminopimeloyl-D-alanyl-D-alanine + UDP (R05032, EC 2.4.1.227). Catalysed by UDP-N-acetylglucosamine--N-acetylmuramyl-(pentapeptide) pyrophosphoryl-undecaprenol N-acetylglucosamine transferase: murG.
UDP-N-acetyl-3-(1-carboxyvinyl)-D-glucosamine => UDP-N-acetylmuramate. UDP-N-acetylmuramate + NADP+ <=> UDP-N-acetyl-3-(1-carboxyvinyl)-D-glucosamine + NADPH + H+ (R03192, EC 1.3.1.98). Catalysed by UDP-N-acetylmuramate dehydrogenase: murB.
D-Alanine <=> D-Alanyl-D-alanine. ATP + 2 D-Alanine <=> ADP + Orthophosphate + D-Alanyl-D-alanine (R01150, EC 6.3.2.4). Catalysed by D-alanine-D-alanine ligase: ddl (LBFF_0491).
di-trans,poly-cis-Undecaprenol => di-trans,poly-cis-Undecaprenyl phosphate. ATP + di-trans,poly-cis-Undecaprenol <=> ADP + di-trans,poly-cis-Undecaprenyl phosphate (R05626, EC 2.7.1.66). Catalysed by undecaprenol kinase: LBFF_0882.
trans,trans-Farnesyl diphosphate => di-trans,poly-cis-Undecaprenyl diphosphate. trans,trans-Farnesyl diphosphate + 8 Isopentenyl diphosphate <=> di-trans,poly-cis-Undecaprenyl diphosphate + 8 Diphosphate (R06447, EC 2.5.1.31). Catalysed by undecaprenyl diphosphate synthase: LBFF_0727.
di-trans,poly-cis-Undecaprenyl diphosphate => di-trans,poly-cis-Undecaprenyl phosphate. di-trans,poly-cis-Undecaprenyl diphosphate + H2O <=> di-trans,poly-cis-Undecaprenyl phosphate + Orthophosphate (R05627, EC 3.6.1.27). Catalysed by undecaprenyl-diphosphatase: LBFF_1688.

Other genes on the map:
LBFF_1294: Peptidoglycan glycosyltransferase [K05366; EC 2.4.99.28, 3.4.16.4]
LBFF_1446: Penicillin-binding protein [K12555; EC 2.4.99.28, 3.4.16.4]
LBFF_0590: Penicillin-binding protein 1 [K08724]
LBFF_1396: Penicillin-binding protein transpeptidase [K21465]
LBFF_1754: D-alanyl-D-alanine carboxypeptidase [K07258; EC 3.4.16.4]
LBFF_0109: Serine family D-Ala-D-Ala carboxypeptidase [K07258; EC 3.4.16.4]
